Thiamine biosynthesis in Ottowia oryzae KADR8-3

Genome GCF_003008535.1 (Betaproteobacteria); 6 of 11 orthologous groups present.

- ThiC, 4-amino-2-methyl-5-hydroxymethylpyrimidine (HMP) synthase ThiC (COG0422; EC 4.1.99.17): C6570_RS12370 (WP_106703487.1, 626 aa)
- ThiD, Hydroxymethylpyrimidine/phosphomethylpyrimidine kinase (COG0351; EC 2.7.1.49;EC 2.7.4.7): C6570_RS06845 (WP_245896322.1, 292 aa), C6570_RS12325 (WP_245896185.1, 288 aa), C6570_RS12330 (WP_164675541.1, 545 aa)
- ThiS, Sulfur carrier protein ThiS (COG2104): C6570_RS12360 (WP_106703485.1, 81 aa)
- ThiE, Thiamine monophosphate synthase (COG0352; EC 2.5.1.3): C6570_RS12330 (WP_164675541.1, 545 aa)
- ThiG, Thiazole synthase ThiGH, ThiG subunit (COG2022; EC 2.8.1.10): C6570_RS12340 (WP_106703481.1, 273 aa)
- ThiL, Thiamine monophosphate kinase (COG0611; EC 2.7.4.16): C6570_RS01740 (WP_245896387.1, 320 aa)
Not found in this genome: ThiI (COG0301), ThiH (COG1060), ThiM (COG2145), ThiN (COG1564), ThiR (COG1992)
